Two-component system - Mycobacterium sp. MCS
KEGG pathway mmc02020
Organism: Mycobacterium sp. MCS (Prokaryotes > Bacteria > Actinomycetota > Mycobacterium)
Projected from a reference pathway through KEGG orthologs, so not all of it need apply to this organism.
Class: Environmental Information Processing > Signal transduction

## Interactions and regulation (reference wiring, genes placed by orthology)
Orthophosphate is linked to Mmcs_0660 [senX3] (relation type not given).
Mmcs_0660 [senX3] activates Mmcs_0661 [regX3] by phosphorylation.
Mmcs_0661 [regX3] induces expression of Mmcs_4519 [pstS] and Mmcs_0660 [senX3].
Potassium cation activates Mmcs_4229 [kdpD].
Mmcs_4229 [kdpD] activates Mmcs_4230 [kdpE] by phosphorylation.
Mmcs_4230 [kdpE] induces expression of Mmcs_4226 [kdpA], Mmcs_4227 [kdpB] and Mmcs_4228 [kdpC].
Mmcs_4300 [mprB] activates Mmcs_4301 [mprA] by phosphorylation.
Mmcs_4301 [mprA] induces expression of Mmcs_4299 [pepD].
CO is linked to Mmcs_4125 [devS]/Mmcs_1077 [devS] (relation type not given).
Mmcs_4125 [devS]/Mmcs_1077 [devS] activates Mmcs_4126 [devR]/Mmcs_1076 [devR] by phosphorylation.
Nitric oxide is linked to Mmcs_4125 [devS]/Mmcs_1077 [devS] (relation type not given).
Oxygen is linked to Mmcs_4449 [prrB]/Mmcs_0166 [prrB]/Mmcs_2995 [prrB] (relation type not given).
Mmcs_4449 [prrB]/Mmcs_0166 [prrB]/Mmcs_2995 [prrB] activates Mmcs_4448 [prrA]/Mmcs_0165 [prrA] by phosphorylation.
Mmcs_1348 [mtrB] activates Mmcs_1347 [mtrA] by phosphorylation.
Mmcs_1347 [mtrA] induces expression of Mmcs_0001 [dnaA].
Mmcs_1958 [glnD] activates Mmcs_1957 [glnB].

## Genes
Mmcs_0660: histidine kinase [K07768; EC 2.7.13.3]
Mmcs_0661: two component transcriptional regulator, winged helix family [K07776]
Mmcs_4519: phosphate ABC transporter substrate-binding protein, PhoT family [K02040]
Mmcs_3992: peptidase S1 and S6, chymotrypsin/Hap [K04771; EC 3.4.21.107]
Mmcs_4229: osmosensitive K+ channel signal transduction histidine kinase [K07646; EC 2.7.13.3]
Mmcs_4230: two component transcriptional regulator, winged helix family [K07667]
Mmcs_4226: potassium-transporting ATPase, A subunit [K01546]
Mmcs_4227: Potassium-translocating P-type ATPase, B subunit [K01547; EC 7.2.2.6]
Mmcs_4228: K+ transporting ATPase, KdpC subunit [K01548]
Mmcs_3235: protein of unknown function DUF112, transmembrane [K07793]
Mmcs_3236: integral membrane protein [K07794]
Mmcs_3237: Uncharacterized protein UPF0065 [K07795]
Mmcs_0855: Uncharacterized protein UPF0065 [K07795]
Mmcs_2429: cytochrome oxidase assembly [K02259; EC 1.17.99.9]
Mmcs_4300: periplasmic sensor signal transduction histidine kinase [K07653; EC 2.7.13.3]
Mmcs_4301: two component transcriptional regulator, winged helix family [K07669]
Mmcs_4299: peptidase S1 and S6, chymotrypsin/Hap [K08372; EC 3.4.21.-]
Mmcs_1348: periplasmic sensor signal transduction histidine kinase [K07654; EC 2.7.13.3]
Mmcs_1347: two component transcriptional regulator, winged helix family [K07670]
Mmcs_0001: chromosomal replication initiator protein DnaA [K02313]
Mmcs_4449: periplasmic sensor signal transduction histidine kinase [K07655; EC 2.7.13.3]
Mmcs_0166: periplasmic sensor signal transduction histidine kinase [K07655; EC 2.7.13.3]
Mmcs_2995: periplasmic sensor signal transduction histidine kinase [K07655; EC 2.7.13.3]
Mmcs_4448: two component transcriptional regulator, winged helix family [K07671]
Mmcs_0165: two component transcriptional regulator, winged helix family [K07671]
Mmcs_4186: D-Ala-D-Ala dipeptidase vanX, Metallo peptidase, MEROPS family M15D [K08641; EC 3.4.13.22]
Mmcs_0342: peptidase M15B and M15C, D,D-carboxypeptidase VanY/endolysin [K07260; EC 3.4.17.14]
Mmcs_5204: HpcH/HpaI aldolase [K01644; EC 4.1.3.34]
Mmcs_3627: HpcH/HpaI aldolase [K01644; EC 4.1.3.34]
Mmcs_3986: Citryl-CoA lyase [K01644; EC 4.1.3.34]
Mmcs_3977: Malate dehydrogenase (oxaloacetate decarboxylating) [K00027; EC 1.1.1.38]
Mmcs_1263: respiratory nitrate reductase alpha subunit apoprotein [K00370; EC 1.7.5.1, 1.7.99.-]
Mmcs_1262: respiratory nitrate reductase beta subunit [K00371; EC 1.7.5.1, 1.7.99.-]
Mmcs_1260: respiratory nitrate reductase, gamma subunit [K00374; EC 1.7.5.1, 1.7.99.-]
Mmcs_1261: respiratory nitrate reductase chaperone NarJ [K00373]
Mmcs_0589: putative signal transduction histidine kinase [K07675; EC 2.7.13.3]
Mmcs_4125: putative signal transduction histidine kinase [K07682; EC 2.7.13.3]
Mmcs_1077: GAF sensor signal transduction histidine kinase [K07682; EC 2.7.13.3]
Mmcs_4126: two component transcriptional regulator, LuxR family [K07695]
Mmcs_1076: two component transcriptional regulator, LuxR family [K07695]
Mmcs_4805: type II secretion system protein E [K02283; EC 7.4.2.8]
Mmcs_4804: type II secretion system protein [K12510]
Mmcs_1958: UTP-GlnB uridylyltransferase, GlnD [K00990; EC 2.7.7.59]
Mmcs_1957: nitrogen regulatory protein P-II [K04751]
Mmcs_0233: glutamine synthetase, catalytic region [K01915; EC 6.3.1.2]
Mmcs_0512: Glutamate--ammonia ligase [K01915; EC 6.3.1.2]
Mmcs_0870: Glutamate--ammonia ligase [K01915; EC 6.3.1.2]
Mmcs_2057: Glutamate--ammonia ligase [K01915; EC 6.3.1.2]
Mmcs_2754: glutamine synthetase, catalytic region [K01915; EC 6.3.1.2]
Mmcs_3320: L-glutamine synthetase [K01915; EC 6.3.1.2]
Mmcs_3328: L-glutamine synthetase [K01915; EC 6.3.1.2]
Mmcs_4892: Glutamate--ammonia ligase [K01915; EC 6.3.1.2]
Mmcs_5344: L-glutamine synthetase [K01915; EC 6.3.1.2]
Mmcs_2792: acetyl-CoA acetyltransferase [K00626; EC 2.3.1.9]
Mmcs_4678: Acetyl-CoA C-acyltransferase [K00626; EC 2.3.1.9]
Mmcs_4690: Acetyl-CoA C-acyltransferase [K00626; EC 2.3.1.9]
Mmcs_3224: acetyl-CoA acetyltransferase [K00626; EC 2.3.1.9]
Mmcs_3864: Acetyl-CoA C-acetyltransferase [K00626; EC 2.3.1.9]
Mmcs_4152: Acetyl-CoA C-acyltransferase [K00626; EC 2.3.1.9]
Mmcs_4325: acetyl-CoA acetyltransferase [K00626; EC 2.3.1.9]
Mmcs_4493: Acetyl-CoA C-acyltransferase [K00626; EC 2.3.1.9]
Mmcs_1517: Acetyl-CoA C-acyltransferase [K00626; EC 2.3.1.9]
Mmcs_1758: Acetyl-CoA C-acetyltransferase [K00626; EC 2.3.1.9]
Mmcs_3099: acetyl-CoA acetyltransferase [K00626; EC 2.3.1.9]
Mmcs_4636: acetyl-CoA acyltransferase [K00626; EC 2.3.1.9]
Mmcs_0241: 3-ketoacyl-CoA thiolase [K00626; EC 2.3.1.9]
Mmcs_1779: Thiolase [K00626; EC 2.3.1.9]
Mmcs_4176: sodium:dicarboxylate symporter [K11103]
Mmcs_2144: NADH ubiquinone oxidoreductase, 20 kDa subunit [K06282; EC 1.12.99.6]
Mmcs_2143: Hydrogen:quinone oxidoreductase [K06281; EC 1.12.99.6]
Mmcs_4818: transcriptional regulator, Crp/Fnr family [K10914]
Mmcs_2490: cyclic nucleotide-binding protein [K10914]
Mmcs_3036: cytochrome bd quinol oxidase subunit 1 apoprotein [K00425; EC 7.1.1.7]
Mmcs_3037: cytochrome bd quinol oxidase subunit 2 apoprotein [K00426; EC 7.1.1.7]
Mmcs_3347: protein tyrosine phosphatase [K25307; EC 3.1.3.48]
Mmcs_0932: protein tyrosine phosphatase [K25307; EC 3.1.3.48]
Mmcs_1315: UDP-N-Acetylglucosamine 2-epimerase [K01791; EC 5.1.3.14]
Mmcs_5301: Cellulase [K01179; EC 3.2.1.4]
Mmcs_0351: anti-sigma-factor antagonist [K20978]
